Organism: Amborella trichopoda
Source: MapMan bin assignment (PLAZA 5.0)

Genes assigned to this bin (1):
- ATR0752G004

MapMan bin: Amino acid metabolism > biosynthesis > glutamate family > arginine and ornithine transporter
Identifier: 4.1.1.3
Parent bin: Amino acid metabolism > biosynthesis > glutamate family
